Pinene, camphor and geraniol degradation - Zobellia galactanivorans
KEGG pathway zga00907
Organism: Zobellia galactanivorans (Prokaryotes > Bacteria > Bacteroidota > Zobellia)
Derived from the reference map by orthology, which does not show that the pathway is active here.
Class: Metabolism > Metabolism of terpenoids and polyketides

## Reactions
3-Hydroxy-3-(4-methylpent-3-en-1-yl)glutaryl-CoA => 7-Methyl-3-oxo-6-octenoyl-CoA. 3-Hydroxy-3-(4-methylpent-3-en-1-yl)glutaryl-CoA <=> 7-Methyl-3-oxo-6-octenoyl-CoA + Acetate (R08090, EC 4.1.3.4). Catalysed by hydroxymethylglutaryl-CoA lyase: mvaB (ZOBELLIA_2854).
7-Methyl-3-oxo-6-octenoyl-CoA => 5-Methylhex-4-enoyl-CoA. 7-Methyl-3-oxo-6-octenoyl-CoA + CoA <=> 5-Methylhex-4-enoyl-CoA + Acetyl-CoA (R08091, EC 2.3.1.16). Catalysed by acetyl-CoA acyltransferase: fadA (ZOBELLIA_98).
5-Methyl-3-oxo-4-hexenoyl-CoA => 3-Methylcrotonyl-CoA. 5-Methyl-3-oxo-4-hexenoyl-CoA + CoA <=> 3-Methylcrotonyl-CoA + Acetyl-CoA (R08095, EC 2.3.1.16). Catalysed by acetyl-CoA acyltransferase: fadA.
